Organism: Anthoceros agrestis
Source: MapMan bin assignment (PLAZA 5.0)

Genes assigned to this bin (1):
- AagrBONN_evm.TU.Sc2ySwM_228.5637

MapMan bin: Chromatin organisation > post-translational histone modification > histone lysine methylation > class-I histone methyltransferase activities > PRC2 histone methylation complex > associated protein factors > PRC2-recruiting factor (TRB)
Identifier: 12.3.3.2.1.2.1
Parent bin: Chromatin organisation > post-translational histone modification > histone lysine methylation > class-I histone methyltransferase activities > PRC2 histone methylation complex > associated protein factors
